Organism: [Enterobacter] lignolyticus SCF1. Proteins placed by automatic annotation (unreviewed entries).

Sub-pathway: IMP from hypoxanthine
Step 1 of 1: hypoxanthine phosphoribosyltransferase (EC 2.4.2.8). Genes: Entcl_3601 (E3G945)
  IMP + diphosphate = hypoxanthine + 5-phospho-alpha-D-ribose 1-diphosphate [RHEA:17973]
  GMP + diphosphate = guanine + 5-phospho-alpha-D-ribose 1-diphosphate [RHEA:25424]

Sub-pathway: IMP from inosine
Step 1 of 1: inosine kinase (EC 2.7.1.73). Genes: gsk (Entcl_3314, E3G6A0)
  guanosine + ATP = GMP + ADP + H(+) [RHEA:27710]
  inosine + ATP = IMP + ADP + H(+) [RHEA:21140]

Pathway: IMP biosynthesis via salvage pathway (purine metabolism) in [Enterobacter] lignolyticus SCF1.
